# SPTBN4
Organism: Homo sapiens
Evidence: text mining, prediction, high-throughput screens or automatic expansion of pathway diagrams; not curated as such by hand
Identifier: Q9H254
Protein name: Spectrin beta chain, non-erythrocytic 4

Text-mined or predicted regulation:
RPS6KA3 (Ribosomal protein S6 kinase alpha-3) acts on SPTBN4 [NetworKIN; PMID 17570479]
FOS (Protein c-Fos) regulates transcription of SPTBN4 [PAZAR, DoRothEA confidence D; PMID 20139302]
Transcription factors without a cited paper, each regulates transcription of SPTBN4: ATF1, ATF7, BHLHE40, CREB1, CREM, CTCFL, E2F6, ERG, ESR2, FLI1, FOXK2, FOXP2, GFI1B, HSF1, KLF13, KLF5, MAX, MAZ, MBD2, MBD3, MNT, MXI1, MYC, MYCN, NEUROD1, NFE2, NFYA, NFYB, NRF1, PBX2, PKNOX1, POU5F1, RFX5, SATB1, SNAPC4, SP1, TBP, TFAP2A, ZBTB7A, ZKSCAN1, ZNF143, ZNF24, ZNF263, ZNF384, ZNF740, ZNF92 [ReMap, DoRothEA confidence D]; CLOCK, SP4 [HOCOMOCO, ReMap, DoRothEA confidence C]; CTCF [ENCODE-proximal, PAZAR, ReMap, DoRothEA confidence B]; E2F1, ESR1, ETS1, FOXA1, HNF4A, STAT1, TFAP2C [PAZAR, DoRothEA confidence D]; EGR1 [PAZAR, ReMap, DoRothEA confidence B]; REST [ENCODE-proximal, HOCOMOCO, JASPAR, ReMap, DoRothEA confidence C]; USF1, USF2 [JASPAR, ReMap, DoRothEA confidence C]